Glycolysis/gluconeogenesis in Aspergillus oryzae
Subsystem of panAsp_v2_187_50_1385 (panAsp-GEM), a genome-scale metabolic model of Aspergillus oryzae. It holds 21 reactions and 36 genes.

1. Phosphoenolpyruvate carboxykinase (ATP) (r33), EC 4.1.1.49
   ATP + oxaloacetate => ADP + CO2 + phosphoenolpyruvate  (cytoplasm)
   Genes: AO090003000174

2. Enolase (r30), EC 4.2.1.11
   2-phospho-D-glycerate <=> H2O + phosphoenolpyruvate  (cytoplasm)
   Genes: AO090003000055

3. Pyruvate kinase (r31), EC 2.7.1.40
   ADP + phosphoenolpyruvate => ATP + pyruvate  (cytoplasm)
   Genes: AO090005001556

4. NADP-dependent alcohol dehydrogenase (r34), EC 1.1.1.2
   ethanol + NADP(+) <=> acetaldehyde + NADPH  (cytoplasm)
   Genes: AO090023000460;AO090005001358;AO090010000668 or AO090003000750;AO090003000751;AO090003000749

5. NAD-dependent alcohol dehydrogenase (r38), EC 1.1.1.1
   ethanol + NAD(+) <=> acetaldehyde + NADH  (cytoplasm)
   Genes: cluster_12114 or AO090009000634 or AO090003001408;AO090003001407 or AO090038000108 or AO090012000375;AO090005000125

6. NAD-dependent alcohol dehydrogenase (r43), EC 1.1.1.1
   ethanol + NAD(+) <=> acetaldehyde + NADH  (mitochondrion)
   Genes: cluster_12114 or AO090009000634 or AO090003001408;AO090003001407 or AO090038000108 or AO090012000375;AO090005000125

7. Pyruvate dehydrogenase complex (r48), EC 1.2.4.1, 2.3.1.12, 1.8.1.4
   CoA + NAD(+) + pyruvate => acetyl-CoA + CO2 + NADH  (mitochondrion)
   Genes: AO090012000948;AO090003000290 and AO090005000436 and AO090005001450 and AO090011000486 and AO090012000948;AO090003000290 and AO090124000079

8. Hexokinase (r6), EC 2.7.1.1
   ATP + alpha-D-glucose => ADP + alpha-D-glucose 6-phosphate  (cytoplasm)
   Genes: AO090005000002;AO090005000003 or AO090001000710;AO090001000709 or AO090003001508;AO090102000262 or AO090012000259 or AO090005000083

9. Glucose-6-phosphatase (r12), EC 3.1.3.9
   alpha-D-glucose 6-phosphate + H2O => alpha-D-glucose + phosphate  (cytoplasm)
   Genes: AO090113000120

10. Glucose-6-phosphate isomerase (r14), EC 5.3.1.9
   alpha-D-glucose 6-phosphate <=> beta-D-fructofuranose 6-phosphate  (cytoplasm)
   Genes: AO090011000659

11. Glucose-6-phosphate isomerase (r15), EC 5.3.1.9
   beta-D-glucose 6-phosphate <=> beta-D-fructofuranose 6-phosphate  (cytoplasm)
   Genes: AO090011000659

12. Phosphofructokinase (r17), EC 2.7.1.11
   ATP + beta-D-fructofuranose 6-phosphate => ADP + beta-D-fructofuranose 1,6-bisphosphate  (cytoplasm)
   Genes: AO090003001390;AO090010000444

13. Fructose-bisphosphate aldolase (r18), EC 4.1.2.13
   beta-D-fructofuranose 1,6-bisphosphate <=> D-glyceraldehyde 3-phosphate + glycerone phosphate  (cytoplasm)
   Genes: AO090010000514 or cluster_14447 or AO090003000725

14. Triosephosphate isomerase (r20), EC 5.3.1.1
   glycerone phosphate <=> D-glyceraldehyde 3-phosphate  (cytoplasm)
   Genes: AO090026000543 or AO090120000493

15. Glyceraldehyde-3-phosphate dehydrogenase (r22), EC 1.2.1.12
   NAD(+) + phosphate + D-glyceraldehyde 3-phosphate <=> 3-phospho-D-glyceroyl phosphate + NADH  (cytoplasm)
   Genes: AO090011000413;AO090003001322;AO090011000414 or AO090020000264;AO090020000265

16. Phosphoglycerate kinase (r25), EC 2.7.2.3
   3-phospho-D-glyceroyl phosphate + ADP <=> 3-phospho-D-glycerate + ATP  (cytoplasm)
   Genes: AO090038000395

17. Phosphoglycerate mutase (r26), EC 5.4.2.1
   3-phospho-D-glycerate <=> 2-phospho-D-glycerate  (cytoplasm)
   Genes: AO090120000145 or AO090005001300 or AO090011000152;AO090010000393;AO090011000153

18. Fructose-1,6-bisphosphatase (r32), EC 3.1.3.11
   beta-D-fructofuranose 1,6-bisphosphate + H2O => beta-D-fructofuranose 6-phosphate + phosphate  (cytoplasm)
   Genes: AO090003001089

19. Glucose-6-phosphate isomerase (r16), EC 5.3.1.9
   alpha-D-glucose 6-phosphate <=> beta-D-glucose 6-phosphate  (cytoplasm)
   Genes: AO090011000659

20. Glucose-6-phosphatase (r13), EC 3.1.3.9
   beta-D-glucose 6-phosphate + H2O => beta-D-glucose + phosphate  (cytoplasm)
   Genes: AO090113000120

21. Glucokinase (r11), EC 2.7.1.2
   ATP + beta-D-glucose => ADP + beta-D-glucose 6-phosphate  (cytoplasm)
   Genes: AO090120000109

Genes: AO090005000002;AO090005000003, AO090001000710;AO090001000709, AO090003001508;AO090102000262, AO090012000259, AO090005000083, AO090120000109, AO090113000120, AO090011000659, AO090003001390;AO090010000444, AO090010000514, cluster_14447, AO090003000725, AO090026000543, AO090120000493, AO090011000413;AO090003001322;AO090011000414, AO090020000264;AO090020000265, AO090038000395, AO090120000145, AO090005001300, AO090011000152;AO090010000393;AO090011000153, AO090003000055, AO090005001556, AO090003001089, AO090003000174, AO090023000460;AO090005001358;AO090010000668, AO090003000750;AO090003000751;AO090003000749, cluster_12114, AO090009000634, AO090003001408;AO090003001407, AO090038000108, AO090012000375;AO090005000125, AO090012000948;AO090003000290, AO090005000436, AO090005001450, AO090011000486, AO090124000079